Organism: Aquilegia oxysepala
Source: MapMan bin assignment (PLAZA 5.0)

Genes assigned to this bin (1):
- Aqoxy5G00793

MapMan bin: Multi-process regulation > ppGpp (hyperphosphorylated guanylate) signalling > ppGpp hydrolase (RSH1)
Identifier: 27.13.3
Parent bin: Multi-process regulation > ppGpp (hyperphosphorylated guanylate) signalling
